tetrapyrrole biosynthesis I (from glutamate)

Organism: Triticum urartu
Source: WheataCyc enzyme list, placed on PMN pathways by enzyme name (computationally predicted pathway/genome database)

Identifier: PWY-5188
Pathway class: Tetrapyrrole Biosynthesis
Part of: superpathay of heme b biosynthesis from glutamate
Linked pathways: uroporphyrinogen-III -> heme b biosynthesis II (oxygen-independent) -> siroheme biosynthesis
Evidence in the reference record: experimental

Summary (from the reference record of this pathway):
Tetrapyrroles are compounds whose molecules have four rings of the pyrrole type, generally linked together by single-atom bridges between the alpha positions of the five-membered pyrrole rings. Tetrapyrroles function as a metal-binding cofactor in many important enzymes, proteins and pigments, such as heme, chlorophyll, cobalamine (vitamin B12), siroheme, and cofator F430. The biosynthesis of all of these cofactors start in a similar manner, with the production of the intermediate uroporphyrinogen-III. This intermediate is an important branch point: its methylation directs it toward siroheme, cobalamin or cofactor F430 synthesis, while decarboxylation directs it toward the synthesis of heme and chlorophyll [PMID 14633982]. The tetrapyrrole biosynthetic pathway shown here, which starts with glutamate, is found in plants, many bacteria (including Escherichia coli), and the archaea. The bisynthetic pathway proceed proceed through the important intermediate uroporphyrinogen-III, which is a major branch point that leads to biosynthesis of different tetrapyrrole compounds.

Reaction steps:
1. a tRNAglu + L-glutamate + ATP => an L-glutamyl-[tRNAGlu] + diphosphate + AMP (EC 6.1.1.17; GLURS-RXN)
   no enzyme is linked to this step in the database
2. an L-glutamyl-[tRNAGlu] + NADPH + H+ => (S)-4-amino-5-oxopentanoate + NADP+ + a tRNAglu (EC 1.2.1.70; GLUTRNAREDUCT-RXN)
   enzyme: glutamyl-tRNA reductase, encoded by TuG1812G0100000729.01, TuG1812G0100002071.01, TuG1812G0700001351.01
3. (S)-4-amino-5-oxopentanoate => 5-aminolevulinate (EC 5.4.3.8; GSAAMINOTRANS-RXN)
   enzyme: glutamate-1-semialdehyde aminotransferase, encoded by TuG1812G0700002890.01
4. 2 5-aminolevulinate => H+ + 2 H2O + porphobilinogen (EC 4.2.1.24; PORPHOBILSYNTH-RXN)
   enzyme: porphobilinogen synthase, encoded by TuG1812G0700004483.01
5. 4 porphobilinogen + H2O => preuroporphyrinogen + 4 ammonium (EC 2.5.1.61; OHMETHYLBILANESYN-RXN)
   enzyme: hydroxymethylbilane synthase, encoded by TuG1812G0600001494.01
6. preuroporphyrinogen => uroporphyrinogen-III + H2O (EC 4.2.1.75; UROGENIIISYN-RXN)
   enzyme: uroporphyrinogen-III synthase, encoded by TuG1812S0002209600.01

Genes (7): TuG1812G0100000729.01, TuG1812G0100002071.01, TuG1812G0700001351.01, TuG1812G0700002890.01, TuG1812G0700004483.01, TuG1812G0600001494.01, TuG1812S0002209600.01
